# Phosphotransferase system (PTS) - Azospirillum thiophilum
KEGG pathway ati02060
Organism: Azospirillum thiophilum (Prokaryotes > Bacteria > Alphaproteobacteria > Azospirillum)
Projected from a reference pathway through KEGG orthologs, so not all of it need apply to this organism.
Class: Environmental Information Processing > Membrane transport

The phosphoenolpyruvate (PEP)-dependent phosphotransferase system (PTS) is a major mechanism used by bacteria for uptake of carbohydrates, particularly hexoses, hexitols, and disaccharides, where the source of energy is from PEP. The PTS consists of two general components, enzyme I (EI) and histidine phosphocarrier protein (HPr), and of membrane-bound sugar specific permeases (enzymes II). Each enzyme II (EII) complex consists of one or two hydrophobic integral membrane domains (domains C and D) and two hydrophilic domains (domains A and B). EII complexes may exist as distinct proteins or as a single multidomain protein. The PTS catalyzes the uptake of carbohydrates and their conversion into their respective phosphoesters during transport. There are four successive phosphoryl transfers in the PTS. Initial autophosphorylation of EI, using PEP as a substrate, is followed by transfer of the phosphoryl group from EI to HPr. EIIA catalyzes the self-phosphoryl transfer from HPr after which the phosphoryl group is transferred to histidine or cysteine residues of EIIB. The sugar is transported through the membrane-bound EIIC and is phosphorylated by the appropriate sugar-specific EIIB.

[Interactions and regulation (reference wiring, genes placed by orthology)]
AL072_04220 [ptsI] activates AL072_04225 [ptsH] by phosphorylation.
AL072_04225 [ptsH] activates AL072_17550 [ptsG] and AL072_04230 [manXa] by phosphorylation.
AL072_17550 [ptsG] is linked to D-Glucose 6-phosphate (relation type not given).
AL072_04230 [manXa] is linked to D-Mannose 6-phosphate (relation type not given).
AL072_04220 [ptsI] activates AL072_14350 [fruB]/AL072_17555 [fruB]/AL072_04225 [ptsH] by phosphorylation.
AL072_14350 [fruB]/AL072_17555 [fruB]/AL072_04225 [ptsH] activates AL072_14340 [fruA] by phosphorylation.
D-Glucose is linked to AL072_17550 [ptsG] (relation type not given).
D-Mannose is linked to AL072_04230 [manXa] (relation type not given).
AL072_14345 [fruK] is linked to beta-D-Fructose 1,6-bisphosphate (relation type not given).
Nitrogen is linked to AL072_03640 [ptsN]/AL072_26755 [ptsN] (relation type not given).

[Genes]
AL072_04220: phosphoenolpyruvate-protein phosphotransferase [K08483; EC 2.7.3.9]
AL072_04225: serine kinase [K02784]
AL072_17550: PTS glucose transporter subunit IIBC [K02779; EC 2.7.1.199]
AL072_04230: PTS fructose transporter subunit IIA [K02793; EC 2.7.1.191]
AL072_14350: PTS fructose transporter subunit IIA [K23993; EC 2.7.3.9, 2.7.1.202]
AL072_17555: PTS sugar transporter [K23993; EC 2.7.3.9, 2.7.1.202]
AL072_14340: PTS fructose transporter subunit IIBC [K02770; EC 2.7.1.202]
AL072_14345: 1-phosphofructokinase [K00882; EC 2.7.1.56]
AL072_03670: peptidase [K08484; EC 2.7.3.9]
AL072_03640: transcriptional regulator [K02806; EC 2.7.1.-]
AL072_26755: transcriptional regulator [K02806; EC 2.7.1.-]
